# Ubiquinone and other terpenoid-quinone biosynthesis - Citrus sinensis (Valencia orange)
KEGG pathway cit00130
Organism: Citrus sinensis (Valencia orange) (Eukaryotes > Plants > Eudicots > Rue family)
The steps and any description are KEGG's general ones. This genome's genes are matched to them by orthology.
Class: Metabolism > Metabolism of cofactors and vitamins

Ubiquinone (UQ), also called coenzyme Q, and plastoquinone (PQ) are electron carriers in oxidative phosphorylation and photosynthesis, respectively. The quinoid nucleus of ubiquinone is derived from the shikimate pathway; 4-hydroxybenzoate is directly formed from chorismate in bacteria, while it can be formed from either chorismate or tyrosine in yeast. The following biosynthesis of terpenoid moiety involves reactions of prenylation, decarboxylation, and three hydroxylations alternating with three methylations. The order of these reactions are somewhat different between bacteria and yeast. Phylloquinone (vitamin K1), menaquinone (vitamin K2), and tocopherol (vitamin E) are fat-soluble vitamins. Phylloquinone is a compound present in all photosynthetic plants serving as a cofactor for photosystem I-mediated electron transport. Menaquinone is an obligatory component of the electron-transfer pathway in bacteria.

Tocopherol/tocotorienol biosynthesis, homogentisate + phytyl/geranylgeranyl-PP => tocopherol/tocotorienol (module M00112, complete in this genome):
Step 1: Phytyl diphosphate + Homogentisate => 2-Methyl-6-phytylquinol. Phytyl diphosphate + Homogentisate <=> 2-Methyl-6-phytylquinol + Diphosphate + CO2 (R07500, EC 2.5.1.115). Catalysed by homogentisate phytyltransferase / homogentisate geranylgeranyltransferase: 102608087, 102608968, 102609326, 102610771, 102613589, 102614431, 102614532, 102614569, 102615381, 102617448, 102617831, 102618022, 102618067, 102618351, 102618884, 102619418, 102623927, 102625279, 102630921, 107176028, 112497119, 112498822, 112498888, 112499536.
Step 2: 2-Methyl-6-phytylquinol => 2,3-Dimethyl-5-phytylquinol. 2-Methyl-6-phytylquinol + S-Adenosyl-L-methionine <=> 2,3-Dimethyl-5-phytylquinol + S-Adenosyl-L-homocysteine (R07501, EC 2.1.1.295). Catalysed by MPBQ/MSBQ methyltransferase: 102614553, 102630396.
Step 3: 2,3-Dimethyl-5-phytylquinol <=> gamma-Tocopherol (R07502, EC 5.5.1.24). Catalysed by tocopherol cyclase: 102615028.
Step 4: gamma-Tocopherol => alpha-Tocopherol. S-Adenosyl-L-methionine + gamma-Tocopherol <=> S-Adenosyl-L-homocysteine + alpha-Tocopherol (R07236, EC 2.1.1.95). Catalysed by tocopherol O-methyltransferase: 102628754.
Step 5: From the product of step 1: 2-Methyl-6-phytylquinol <=> delta-Tocopherol (R07503, EC 5.5.1.24). Catalysed by tocopherol cyclase: 102615028.
Step 6: delta-Tocopherol => beta-Tocopherol. delta-Tocopherol + S-Adenosyl-L-methionine <=> beta-Tocopherol + S-Adenosyl-L-homocysteine (R07504, EC 2.1.1.95). Catalysed by tocopherol O-methyltransferase: 102628754.
Step 7: From the substrate of step 1: Geranylgeranyl diphosphate + Homogentisate => 6-Geranylgeranyl-2-methylbenzene-1,4-diol. Geranylgeranyl diphosphate + Homogentisate <=> Diphosphate + 6-Geranylgeranyl-2-methylbenzene-1,4-diol + CO2 (R10708, EC 2.5.1.116). Catalysed by homogentisate phytyltransferase / homogentisate geranylgeranyltransferase: 102608087, 102608968, 102609326, 102610771, 102613589, 102614431, 102614532, 102614569, 102615381, 102617448, 102617831, 102618022, 102618067, 102618351, 102618884, 102619418, 102623927, 102625279, 102630921, 107176028, 112497119, 112498822, 112498888, 112499536.
Step 8: 6-Geranylgeranyl-2-methylbenzene-1,4-diol => 6-Geranylgeranyl-2,3-dimethylbenzene-1,4-diol. S-Adenosyl-L-methionine + 6-Geranylgeranyl-2-methylbenzene-1,4-diol <=> S-Adenosyl-L-homocysteine + 6-Geranylgeranyl-2,3-dimethylbenzene-1,4-diol (R10710, EC 2.1.1.295). Catalysed by MPBQ/MSBQ methyltransferase: 102614553, 102630396.
Step 9: 6-Geranylgeranyl-2,3-dimethylbenzene-1,4-diol => gamma-Tocotrienol. gamma-Tocotrienol <=> 6-Geranylgeranyl-2,3-dimethylbenzene-1,4-diol (R10624, EC 5.5.1.24). Catalysed by tocopherol cyclase: 102615028.
Step 10: gamma-Tocotrienol => alpha-Tocotrienol. S-Adenosyl-L-methionine + gamma-Tocotrienol <=> S-Adenosyl-L-homocysteine + alpha-Tocotrienol (R10491, EC 2.1.1.95). Catalysed by tocopherol O-methyltransferase: 102628754.
Step 11: From the product of step 7: 6-Geranylgeranyl-2-methylbenzene-1,4-diol => delta-Tocotrienol. delta-Tocotrienol <=> 6-Geranylgeranyl-2-methylbenzene-1,4-diol (R10623, EC 5.5.1.24). Catalysed by tocopherol cyclase: 102615028.
Step 12: delta-Tocotrienol => beta-Tocotrienol. S-Adenosyl-L-methionine + delta-Tocotrienol <=> S-Adenosyl-L-homocysteine + beta-Tocotrienol (R10492, EC 2.1.1.95). Catalysed by tocopherol O-methyltransferase: 102628754.

Phylloquinone biosynthesis, chorismate (+ phytyl-PP) => phylloquinol (module M00932, complete in this genome):
Step 1: Chorismate <=> Isochorismate (R01717, EC 5.4.4.2). Catalysed by menaquinone-specific isochorismate synthase: 102630235; isochorismate synthase / 2-succinyl-5-enolpyruvyl-6-hydroxy-3-cyclohexene-1-carboxylate synthase / 2-succinyl-6-hydroxy-2,4-cyclohexadiene-1-carboxylate synthase / o-succinylbenzoate synthase: 102608540.
Step 2: Isochorismate => 2-Succinyl-5-enolpyruvyl-6-hydroxy-3-cyclohexene-1-carboxylate. Isochorismate + 2-Oxoglutarate <=> 2-Succinyl-5-enolpyruvyl-6-hydroxy-3-cyclohexene-1-carboxylate + CO2 (R08165, EC 2.2.1.9). Catalysed by isochorismate synthase / 2-succinyl-5-enolpyruvyl-6-hydroxy-3-cyclohexene-1-carboxylate synthase / 2-succinyl-6-hydroxy-2,4-cyclohexadiene-1-carboxylate synthase / o-succinylbenzoate synthase: 102608540.
Step 3: 2-Succinyl-5-enolpyruvyl-6-hydroxy-3-cyclohexene-1-carboxylate => (1R,6R)-6-Hydroxy-2-succinylcyclohexa-2,4-diene-1-carboxylate. 2-Succinyl-5-enolpyruvyl-6-hydroxy-3-cyclohexene-1-carboxylate <=> (1R,6R)-6-Hydroxy-2-succinylcyclohexa-2,4-diene-1-carboxylate + Pyruvate (R08166, EC 4.2.99.20). Catalysed by isochorismate synthase / 2-succinyl-5-enolpyruvyl-6-hydroxy-3-cyclohexene-1-carboxylate synthase / 2-succinyl-6-hydroxy-2,4-cyclohexadiene-1-carboxylate synthase / o-succinylbenzoate synthase: 102608540.
Step 4: (1R,6R)-6-Hydroxy-2-succinylcyclohexa-2,4-diene-1-carboxylate => 2-Succinylbenzoate. 2-Succinylbenzoate + H2O <=> (1R,6R)-6-Hydroxy-2-succinylcyclohexa-2,4-diene-1-carboxylate (R04031, EC 4.2.1.113). Catalysed by isochorismate synthase / 2-succinyl-5-enolpyruvyl-6-hydroxy-3-cyclohexene-1-carboxylate synthase / 2-succinyl-6-hydroxy-2,4-cyclohexadiene-1-carboxylate synthase / o-succinylbenzoate synthase: 102608540.
Step 5: 2-Succinylbenzoate => 2-Succinylbenzoyl-CoA. ATP + 2-Succinylbenzoate + CoA <=> AMP + Diphosphate + 2-Succinylbenzoyl-CoA (R04030, EC 6.2.1.26). Catalysed by o-succinylbenzoate---CoA ligase: 102610951.
Step 6: 2-Succinylbenzoyl-CoA <=> 1,4-Dihydroxy-2-naphthoyl-CoA. 2-Succinylbenzoyl-CoA <=> 1,4-Dihydroxy-2-naphthoyl-CoA + H2O (R07263, EC 4.1.3.36). Catalysed by naphthoate synthase: 102621209.
Step 7: 1,4-Dihydroxy-2-naphthoyl-CoA => 1,4-Dihydroxy-2-naphthoate. 1,4-Dihydroxy-2-naphthoyl-CoA + H2O <=> 1,4-Dihydroxy-2-naphthoate + CoA (R07262, EC 3.1.2.28). Catalysed by 1,4-dihydroxy-2-naphthoyl-CoA hydrolase: 102630997.
Step 8: 1,4-Dihydroxy-2-naphthoate => 2-Carboxy-1,4-naphthoquinone. Reaction R12254. No gene is listed for this step.
Step 9: 2-Carboxy-1,4-naphthoquinone + Phytyl diphosphate => 2-Phytyl-1,4-naphthoquinone. Phytyl diphosphate + 2-Carboxy-1,4-naphthoquinone <=> 2-Phytyl-1,4-naphthoquinone + Diphosphate + CO2 (R12255, EC 2.5.1.130). Catalysed by 2-carboxy-1,4-naphthoquinone phytyltransferase: 102624098.
Step 10: 2-Phytyl-1,4-naphthoquinone => Demethylphylloquinol. 2-Phytyl-1,4-naphthoquinone + NADPH + H+ <=> Demethylphylloquinol + NADP+ (R11061, EC 1.6.5.12). Catalysed by demethylphylloquinone reductase: 102618551.
Step 11: Demethylphylloquinol => Phylloquinol. Demethylphylloquinol + S-Adenosyl-L-methionine <=> Phylloquinol + S-Adenosyl-L-homocysteine (R04994, EC 2.1.1.329). Catalysed by demethylphylloquinol methyltransferase: 102628556.

Plastoquinone biosynthesis, homogentisate + solanesyl-PP => plastoquinol (module M00933, complete in this genome):
Step 1: Homogentisate + all-trans-Nonaprenyl diphosphate => 2-Methyl-6-solanyl-1,4-benzoquinol. Homogentisate + all-trans-Nonaprenyl diphosphate <=> 2-Methyl-6-solanyl-1,4-benzoquinol + Diphosphate + CO2 (R08782, EC 2.5.1.117). Catalysed by homogentisate solanesyltransferase: 102623177.
Step 2: 2-Methyl-6-solanyl-1,4-benzoquinol => Plastoquinol-9. S-Adenosyl-L-methionine + 2-Methyl-6-solanyl-1,4-benzoquinol <=> S-Adenosyl-L-homocysteine + Plastoquinol-9 (R10709, EC 2.1.1.295). Catalysed by MPBQ/MSBQ methyltransferase: 102614553, 102630396.

Ubiquinone biosynthesis, eukaryotes, 4-hydroxybenzoate + polyprenyl-PP => ubiquinone (module M00128, partly present):
Step 1: 4-Hydroxybenzoate + all-trans-Polyprenyl diphosphate => 4-Hydroxy-3-polyprenylbenzoate. all-trans-Polyprenyl diphosphate + 4-Hydroxybenzoate <=> 4-Hydroxy-3-polyprenylbenzoate + Diphosphate (R05000, EC 2.5.1.39). Catalysed by 4-hydroxybenzoate polyprenyltransferase: 102612886.
Step 2: 4-Hydroxy-3-polyprenylbenzoate => 3,4-Dihydroxy-5-polyprenylbenzoate. 4-Hydroxy-3-polyprenylbenzoate + 2 Reduced [2Fe-2S] ferredoxin + Oxygen + 2 H+ <=> 3,4-Dihydroxy-5-polyprenylbenzoate + 2 Oxidized [2Fe-2S] ferredoxin + H2O (R08770, EC 1.14.15.45). Catalysed by 4-hydroxy-3-polyprenylbenzoate 5-hydroxylase / 2-methoxy-6-polyprenylphenol 4-hydroxylase: 102630098.
Step 3: 3,4-Dihydroxy-5-polyprenylbenzoate => 3-Methoxy-4-hydroxy-5-polyprenylbenzoate. 3,4-Dihydroxy-5-polyprenylbenzoate + S-Adenosyl-L-methionine <=> 3-Methoxy-4-hydroxy-5-polyprenylbenzoate + S-Adenosyl-L-homocysteine (R08771, EC 2.1.1.114). Catalysed by polyprenyldihydroxybenzoate methyltransferase / 3-demethylubiquinol 3-O-methyltransferase: 102628803.
Step 4: 3-Methoxy-4-hydroxy-5-polyprenylbenzoate => 2-Polyprenyl-6-methoxyphenol. 3-Methoxy-4-hydroxy-5-polyprenylbenzoate <=> 2-Polyprenyl-6-methoxyphenol + CO2 (R08772, EC 4.1.1.130). Catalysed by 4-hydroxy-3-methoxy-5-polyprenylbenzoate decarboxylase: 102616314.
Step 5: 2-Polyprenyl-6-methoxyphenol => 2-Methoxy-6-all-trans-polyprenyl-1,4-benzoquinol. 2-Polyprenyl-6-methoxyphenol + 2 Reduced [2Fe-2S] ferredoxin + Oxygen + 2 H+ <=> 2-Methoxy-6-all-trans-polyprenyl-1,4-benzoquinol + 2 Oxidized [2Fe-2S] ferredoxin + H2O (R13426, EC 1.14.15.46). Catalysed by 4-hydroxy-3-polyprenylbenzoate 5-hydroxylase / 2-methoxy-6-polyprenylphenol 4-hydroxylase: 102630098.
Step 6: 2-Methoxy-6-all-trans-polyprenyl-1,4-benzoquinol => 5-Methoxy-2-methyl-3-(all-trans-polyprenyl)benzene-1,4-diol. S-Adenosyl-L-methionine + 2-Methoxy-6-all-trans-polyprenyl-1,4-benzoquinol <=> S-Adenosyl-L-homocysteine + 5-Methoxy-2-methyl-3-(all-trans-polyprenyl)benzene-1,4-diol (R09737, EC 2.1.1.201). Catalysed by 2-methoxy-6-polyprenyl-1,4-benzoquinol methylase: 102620150.
Step 7: 5-Methoxy-2-methyl-3-(all-trans-polyprenyl)benzene-1,4-diol <=> 2-Polyprenyl-3-methyl-6-methoxy-1,4-benzoquinone. Reaction R13456. No gene is listed for this step.
Step 8: 2-Polyprenyl-3-methyl-6-methoxy-1,4-benzoquinone => 2-Polyprenyl-3-methyl-5-hydroxy-6-methoxy-1,4-benzoquinone. Reaction R13408. No gene is listed for this step.
Step 9: 2-Polyprenyl-3-methyl-5-hydroxy-6-methoxy-1,4-benzoquinone <=> Ubiquinone. 2-Polyprenyl-3-methyl-5-hydroxy-6-methoxy-1,4-benzoquinone + S-Adenosyl-L-methionine <=> Ubiquinone + S-Adenosyl-L-homocysteine (R08781, EC 2.1.1.64). Catalysed by polyprenyldihydroxybenzoate methyltransferase / 3-demethylubiquinol 3-O-methyltransferase: 102628803.

Further reactions:
  Phylloquinone => Phylloquinol. Phylloquinone + NADH + H+ <=> Phylloquinol + NAD+ (R03816, EC 1.6.5.2). Catalysed by NAD(P)H dehydrogenase (quinone): 102614295, 102615358, 102615554, 102617711, 102619203.
  Menaquinone => Menaquinol. Menaquinone + H+ + NADH <=> Menaquinol + NAD+ (R02964, EC 1.6.5.2). Catalysed by NAD(P)H dehydrogenase (quinone): 102614295, 102615358, 102615554, 102617711, 102619203.
  L-Tyrosine => 3-(4-Hydroxyphenyl)pyruvate. L-Tyrosine + 2-Oxoglutarate <=> 3-(4-Hydroxyphenyl)pyruvate + L-Glutamate (R00734, EC 2.6.1.5). Catalysed by tyrosine aminotransferase: 102611153, 102612119, 102612421, 102612722, 102617885, 102619270.
  3-(4-Hydroxyphenyl)pyruvate => Homogentisate. 3-(4-Hydroxyphenyl)pyruvate + Oxygen <=> Homogentisate + CO2 (R02521, EC 1.13.11.27). Catalysed by 4-hydroxyphenylpyruvate dioxygenase: 102618830.
  4-Coumarate => p-Coumaroyl-CoA. ATP + 4-Coumarate + CoA <=> AMP + Diphosphate + p-Coumaroyl-CoA (R01616, EC 6.2.1.12). Catalysed by 4-coumarate--CoA ligase: 102609336, 102609606, 102610430, 102611686, 102613925, 102617041, 102623419, 102624997, 102626986, 102627453, 102629456.
  2-Hexaprenyl-3-methyl-5-hydroxy-6-methoxy-1,4-benzoquinone => Ubiquinone. 2-Hexaprenyl-3-methyl-5-hydroxy-6-methoxy-1,4-benzoquinone + S-Adenosyl-L-methionine <=> Ubiquinone-6 + S-Adenosyl-L-homocysteine (R02175, EC 2.1.1.64). Catalysed by polyprenyldihydroxybenzoate methyltransferase / 3-demethylubiquinol 3-O-methyltransferase: 102628803.
  trans-Cinnamate => 4-Coumarate. trans-Cinnamate + [Reduced NADPH---hemoprotein reductase] + Oxygen <=> 4-Coumarate + [Oxidized NADPH---hemoprotein reductase] + H2O (R02253, EC 1.14.14.91). Catalysed by trans-cinnamate 4-monooxygenase: C4H1 (102577934), C4H2 (102578013).
  S-Adenosyl-L-methionine + 3-Demethylubiquinone-9 <=> S-Adenosyl-L-homocysteine + Ubiquinone-9 (R07235, EC 2.1.1.64). Catalysed by polyprenyldihydroxybenzoate methyltransferase / 3-demethylubiquinol 3-O-methyltransferase: 102628803.
  2-Polyprenyl-6-methoxyphenol + Oxygen <=> 2-Polyprenyl-6-methoxy-1,4-benzoquinone + H2O (R08773, EC 1.14.13.-). Catalysed by 4-hydroxy-3-polyprenylbenzoate 5-hydroxylase / 2-methoxy-6-polyprenylphenol 4-hydroxylase: 102630098.
  2-Polyprenyl-6-methoxy-1,4-benzoquinone + S-Adenosyl-L-methionine <=> 2-Polyprenyl-3-methyl-6-methoxy-1,4-benzoquinone + S-Adenosyl-L-homocysteine (R08774). Catalysed by 2-methoxy-6-polyprenyl-1,4-benzoquinol methylase: 102620150.

Compounds on the reference map, across all species:
L-Tyrosine; 4-Hydroxybenzoate; p-Coumaroyl-CoA; Chorismate; Geranyl diphosphate; Geranylgeranyl diphosphate; Ubiquinol; trans-Cinnamate; Homogentisate; 4-Coumarate; Menaquinone; Isochorismate; 3-(4-Hydroxyphenyl)pyruvate; Phylloquinone; alpha-Tocopherol; gamma-Tocopherol; 2-Succinylbenzoate; 4-Hydroxybenzoyl-CoA; 2-Succinylbenzoyl-CoA; Phylloquinol; 1,4-Dihydroxy-2-naphthoate; (R)-3-(4-Hydroxyphenyl)lactate; 4-(beta-D-Glucosyloxy)benzoate; all-trans-Nonaprenyl diphosphate; Phytyl diphosphate; 2-Polyprenylphenol; (1R,6R)-6-Hydroxy-2-succinylcyclohexa-2,4-diene-1-carboxylate; Menaquinol; all-trans-Polyprenyl diphosphate; 4-Hydroxy-3-polyprenylbenzoate; Vitamin K1 epoxide; Spirodilactone; Geranylhydroquinone; 2-Phytyl-1,4-naphthoquinone; delta-Tocopherol; beta-Tocopherol; alpha-Tocotrienol; beta-Tocotrienol; gamma-Tocotrienol; delta-Tocotrienol; 1,4-Dihydroxy-2-naphthoyl-CoA; 2-Methyl-6-phytylquinol; 2,3-Dimethyl-5-phytylquinol; 2-Succinyl-5-enolpyruvyl-6-hydroxy-3-cyclohexene-1-carboxylate; Plastoquinol-9; Futalosine; Dehypoxanthine futalosine; Cyclic dehypoxanthine futalosine; 1,4-Dihydroxy-6-naphthoate; Shikonin; 2-Polyprenyl-6-hydroxyphenol; 2-Polyprenyl-6-methoxyphenol; 3,4-Dihydroxy-5-polyprenylbenzoate; 3-Methoxy-4-hydroxy-5-polyprenylbenzoate; 2-Methyl-6-solanyl-1,4-benzoquinol; Geranyl-hydroxybenzoate; 3''-Hydroxy-geranylhydroquinone; Deoxyshikonin; Dihydroechinofuran; Dihydroshikonofuran; Demethylmenaquinol; 2-Methoxy-6-all-trans-polyprenyl-1,4-benzoquinol; 5-Methoxy-2-methyl-3-(all-trans-polyprenyl)benzene-1,4-diol; 2,3-Epoxymenaquinone; 6-Geranylgeranyl-2-methylbenzene-1,4-diol; 6-Geranylgeranyl-2,3-dimethylbenzene-1,4-diol; 3-[(1-Carboxyvinyl)oxy]benzoate; 6-Amino-6-deoxyfutalosine; Demethylphylloquinol; 3-Demethylubiquinol; 2-Carboxy-1,4-naphthoquinone

Modules complete in this genome:
  Tocopherol/tocotorienol biosynthesis, homogentisate + phytyl/geranylgeranyl-PP => tocopherol/tocotorienol (M00112)
  Phylloquinone biosynthesis, chorismate (+ phytyl-PP) => phylloquinol (M00932)
  Plastoquinone biosynthesis, homogentisate + solanesyl-PP => plastoquinol (M00933)

Related pathways:
  Oxidative phosphorylation; Phenylalanine, tyrosine and tryptophan biosynthesis; Terpenoid backbone biosynthesis; Phenylpropanoid biosynthesis
